Leucine biosynthesis

Organism: Prunus avium
Source: Plant Reactome R-PAV-1119540; GO: L-leucine biosynthetic process (GO:0009098)

Inferred computationally, by protein orthology, from the curated rice pathway; names of forms and residue numbers follow that pathway's proteins.

Parent pathway: Amino acid biosynthesis

Steps, following the curated links (steps without a link are placed after those that make their inputs):

(1) 2-isopropylmalate synthase
Equation: KIV + Ac-CoA + H2O => 2-isopropylmalate + CoA-SH
Takes place in: cytosol
Catalyst: Homologues of 2-isopropylmalate synthase B (LOC_OS11G04670.1), 2-isopropylmalate synthase activity (EC 2.3.3.13)
Where:
  KIV = 3-methyl-2-oxobutanoate
  Ac-CoA = acetyl-CoA(4-)
  2-isopropylmalate = (2S)-2-isopropylmalate(2-)
  CoA-SH = coenzyme A(4-)
  Homologues of 2-isopropylmalate synthase B (LOC_OS11G04670.1) = any of Pav_sc0002476.1_g010.1.mk, Pav_sc0002652.1_g030.1.mk
Follows, from another pathway: dihydroxy-acid dehydratase (in Valine biosynthesis)
Followed by: step 2

(2) 3-isopropylmalate dehydratase
Equation: 2-isopropylmalate => 3-isopropylmalate
Takes place in: cytosol
Catalyst: 3-isopropylmalate dehydratase, 3-isopropylmalate dehydratase activity (EC 4.2.1.33)
Where:
  3-isopropylmalate = (2R,3S)-3-isopropylmalate(2-)
  3-isopropylmalate dehydratase = any of Pav_sc0000813.1_g080.1.mk, Pav_sc0000545.1_g100.1.mk, LOC110757182
Followed by: step 3

(3) 3-isopropylmalate dehydrogenase
Equation: 3-isopropylmalate + NAD+ => 2-isopropyl-3-oxosuccinate + NADH + H+
Takes place in: cytosol
Catalyst: 3-isopropylmalate dehydrogenase [mitochondrial matrix], 3-isopropylmalate dehydrogenase activity (EC 1.1.1.85)
Where:
  2-isopropyl-3-oxosuccinate = (2S)-2-isopropyl-3-oxosuccinate(2-)
  3-isopropylmalate dehydrogenase = any of Homologues of IDH (NAD) r2 (LOC_OS04G40310.1, IDH-V
  Homologues of IDH (NAD) r2 (LOC_OS04G40310.1 = any of LOC110772763, LOC110754745

(4) Branched-chain amino acid aminotransferase
Equation: KIC + L-Glu => L-Leu + 2OG
Takes place in: cytosol
Catalyst: Homologues of cytokinin-O-glucosyltransferase 2 (LOC_OS04G25800.1), branched-chain-amino-acid:2-oxoglutarate transaminase activity (EC 2.6.1.42)
Where:
  KIC = 4-methyl-2-oxopentanoate
  L-Glu = L-glutamate(1-)
  L-Leu = L-leucine zwitterion
  2OG = 2-oxoglutarate(2-)
  Homologues of cytokinin-O-glucosyltransferase 2 (LOC_OS04G25800.1) = any of Pav_sc0000978.1_g020.1.mk, Pav_sc0000167.1_g070.1.mk

Participating genes (10): IDH-V, LOC110754745, LOC110757182, LOC110772763, Pav_sc0000167.1_g070.1.mk, Pav_sc0000545.1_g100.1.mk, Pav_sc0000813.1_g080.1.mk, Pav_sc0000978.1_g020.1.mk, Pav_sc0002476.1_g010.1.mk, Pav_sc0002652.1_g030.1.mk